One subsystem of Path2Models BMID000000140726, a genome-scale metabolic model of Thalassiosira pseudonana CCMP1335: 5 reactions and 4 genes.
The model assigns no subsystems; reactions are grouped by the KEGG pathway of their KEGG reaction, so a group may be only a fragment of its pathway. Arrows are two-way because the pipeline did not curate directions.

1. trans-3-Chloro-2-propene-1-ol:NAD+ oxidoreductase, EC 1.1.1.1
   H(+) + NADH(2-) + trans-3-Chloroallyl aldehyde <=> 3-chloroprop-2-en-1-ol + NAD(+)  (intracellular)
   Genes: ADH1 [THAPSDRAFT_1394] or THAPSDRAFT_26523

2. cis-3-chloro-2-propene-1-ol:NAD+ oxidoreductase, EC 1.1.1.1
   H(+) + NADH(2-) + cis-3-Chloroallyl aldehyde <=> cis-3-chloroprop-2-en-1-ol + NAD(+)  (intracellular)
   Genes: ADH1 [THAPSDRAFT_1394] or THAPSDRAFT_26523

3. Chloroacetaldehyde:NAD+ oxidoreductase, EC 1.2.1.-, 1.2.1.3
   2 H(+) + NADH(2-) + chloroacetate <=> chloroacetaldehyde + H2O + NAD(+)  (intracellular)
   Genes: ALD3 [THAPSDRAFT_21238] or ALD1 [THAPSDRAFT_268550]

4. R05237, EC 1.2.1.3
   H2O + trans-3-Chloroallyl aldehyde <=> 2 H(+) + 3-chloroacrylate  (intracellular)
   Genes: ALD3 [THAPSDRAFT_21238] or ALD1 [THAPSDRAFT_268550]

5. R05238, EC 1.2.1.3
   H2O + cis-3-Chloroallyl aldehyde <=> 2 H(+) + cis-3-Chloroacrylic acid  (intracellular)
   Genes: ALD3 [THAPSDRAFT_21238] or ALD1 [THAPSDRAFT_268550]

Subsystem: Chloroalkane and chloroalkene degradation